Organism: Mus musculus (translated from human by orthology)

Regulation collected from pathway and interaction resources:
- Atr acts on [this gene product] [SPIKE; PMID 18077418]

Target: Ndrg3
Identifier: Q9QYF9
Protein name: Protein NDRG3